Organism: Oropetium thomaeum
Source: MapMan bin assignment (PLAZA 5.0)

Subgroup 1 (27):
Ot_Chr10_g17088, Ot_Chr10_g17090, Ot_Chr1_g02507, Ot_Chr1_g02902, Ot_Chr1_g14357, Ot_Chr1_g19150, Ot_Chr1_g20035, Ot_Chr1_g20218, Ot_Chr1_g20971, Ot_Chr1_g21050, Ot_Chr2_g05617, Ot_Chr2_g05733, Ot_Chr2_g05962, Ot_Chr2_g06595, Ot_Chr2_g16258, Ot_Chr3_g11810, Ot_Chr4_g00219, Ot_Chr4_g00326, Ot_Chr4_g00593, Ot_Chr4_gn35208, Ot_Chr6_g12247, Ot_Chr6_g12291, Ot_Chr7_g16654, Ot_Chr9_g02318, Ot_Chr9_g20362,
Ot_Chr9_g20439, Ot_Un144_g27001

Subgroup 2 (1):
Ot_Chr2_g17513

Subgroup 3 (1):
Ot_Chr7_g13451

Subgroup 4 (14):
Ot_Chr1_g19297, Ot_Chr2_g05637, Ot_Chr2_g06069, Ot_Chr2_g06070, Ot_Chr2_g10727, Ot_Chr2_g22089, Ot_Chr4_g07979, Ot_Chr6_g20867, Ot_Chr9_g02228, Ot_Chr9_g02230, Ot_Chr9_g20378, Ot_Un117_g25820, Ot_Un118_gn40018, Ot_Un119_gn40024

Subgroup 5 (5):
Ot_Chr4_g27669, Ot_Chr4_g21320, Ot_Chr10_g18232, Ot_Chr3_gn34171, Ot_Chr1_g19848

Subgroup 6 (14):
Ot_Chr7_g13384, Ot_Chr1_gn30976, Ot_Chr2_g17187, Ot_Un105_gn39980, Ot_Chr6_g08868, Ot_Chr9_g14064, Ot_Chr1_gn31526, Ot_Chr6_gn36973, Ot_Chr3_g12589, Ot_Chr1_g04359, Ot_Chr3_g18558, Ot_Chr6_gn37069, Ot_Chr9_g23320, Ot_Chr2_g06618

Subgroup 7 (10):
Ot_Chr1_g18406 Ot_Chr2_g15765 Ot_Chr3_g22902 Ot_Chr4_g07424 Ot_Chr4_g07708 Ot_Chr4_g08220 Ot_Chr4_g22565 Ot_Chr5_g15425 Ot_Chr7_g22486 Ot_Chr9_g25512

Subgroup 8 (12):
Ot_Chr10_g16882, Ot_Chr10_g26020, Ot_Chr1_g18949, Ot_Chr1_g21707, Ot_Chr2_g17625, Ot_Chr3_g12783, Ot_Chr4_g00178, Ot_Chr4_g07460, Ot_Chr4_g08193, Ot_Chr4_g08196, Ot_Chr4_g22568, Ot_Chr5_g04913

Subgroup 9 (13):
Ot_Chr1_g21595, Ot_Chr2_gn32848, Ot_Chr3_g11665, Ot_Chr3_g12827, Ot_Chr3_g18686, Ot_Chr3_g18840, Ot_Chr4_g01197, Ot_Chr5_g03878, Ot_Chr5_g15368, Ot_Chr6_g01884, Ot_Chr6_g01978, Ot_Chr7_g10169, Ot_Chr9_g13916

Subgroup 10 (3):
Ot_Chr1_g14343, Ot_Chr3_gn34423, Ot_Chr5_g03560

Subgroup 11 (1):
Ot_Chr3_g09882

MapMan bin: RNA biosynthesis > transcriptional regulation > Homeobox  transcription factor superfamily
Identifier: 15.5.3
Parent bin: RNA biosynthesis > transcriptional regulation
Child terms with annotated genes: RNA biosynthesis > transcriptional regulation > Homeobox  transcription factor superfamily > transcription factor (HD-ZIP I/II) (27); RNA biosynthesis > transcriptional regulation > Homeobox  transcription factor superfamily > transcription factor (PINTOX) (1); RNA biosynthesis > transcriptional regulation > Homeobox  transcription factor superfamily > transcription factor (NDX) (1); RNA biosynthesis > transcriptional regulation > Homeobox  transcription factor superfamily > transcription factor (zf-HD) (14); RNA biosynthesis > transcriptional regulation > Homeobox  transcription factor superfamily > transcription factor (HD-ZIP III) (5); RNA biosynthesis > transcriptional regulation > Homeobox  transcription factor superfamily > transcription factor (HD-ZIP IV) (14); RNA biosynthesis > transcriptional regulation > Homeobox  transcription factor superfamily > transcription factor (KNOX) (10); RNA biosynthesis > transcriptional regulation > Homeobox  transcription factor superfamily > transcription factor (BEL) (12); RNA biosynthesis > transcriptional regulation > Homeobox  transcription factor superfamily > transcription factor (WOX) (13); RNA biosynthesis > transcriptional regulation > Homeobox  transcription factor superfamily > transcription factor (PHD) (3); RNA biosynthesis > transcriptional regulation > Homeobox  transcription factor superfamily > transcription factor (LD) (1)
